Organism: Zea mays
Source: MapMan bin assignment (MapMan store resource 537)

Genes assigned to this bin (15):
LOC100193856, LOC100281338, LOC103635082, LOC100283719, LOC100284488, LOC100194121, LOC100193371, LOC100194187, LOC100304255, LOC100280854, LOC103627315, LOC100284144, LOC100282425, LOC100284524, LOC100281740

MapMan bin: Protein homeostasis > ubiquitin-proteasome system > ubiquitin-fold protein conjugation > ubiquitin conjugation (ubiquitylation) > ubiquitin-ligase E3 activities > RING-domain E3 ligase activities > RING-v-class E3 ligase
Identifier: 19.2.2.1.4.3.4
Parent bin: Protein homeostasis > ubiquitin-proteasome system > ubiquitin-fold protein conjugation > ubiquitin conjugation (ubiquitylation) > ubiquitin-ligase E3 activities > RING-domain E3 ligase activities
